Pathway: Biosynthesis of various siderophores - Citrobacter arsenatis
KEGG pathway cars00975
Organism: Citrobacter arsenatis (Prokaryotes > Bacteria > Enterobacteria > Citrobacter)
Projected from a reference pathway through KEGG orthologs, so not all of it need apply to this organism.
Class: Metabolism > Biosynthesis of other secondary metabolites

[Reactions]
  L-Ornithine <=> D-Ornithine (R00672, EC 5.1.1.12). Catalysed by ornithine racemase: E1B03_18515.
  Links L-Aspartate 4-semialdehyde and L-2,4-Diaminobutanoate. L-Glutamate + L-Aspartate 4-semialdehyde <=> 2-Oxoglutarate + L-2,4-Diaminobutanoate (R06977, EC 2.6.1.76). Catalysed by diaminobutyrate-2-oxoglutarate transaminase: E1B03_14970.
  Links L-2,4-Diaminobutanoate and 1,3-Diaminopropane. L-2,4-Diaminobutanoate <=> 1,3-Diaminopropane + CO2 (R07650, EC 4.1.1.86). Catalysed by L-2,4-diaminobutyrate decarboxylase: E1B03_14965.
